MapMan bin: Phytohormone action > cytokinin > perception and signal transduction > receptor protein (AHK)
Species: Physcomitrium patens
Database: MapMan bin assignment (MapMan store resource 542)
Identifier: 11.4.2.1
Parent bin: Phytohormone action > cytokinin > perception and signal transduction

Genes assigned to this bin (3):
- pp3c16_7610v3.1
- pp3c25_8540v3.1
- pp3c6_7030v3.1
